Organism: Vibrio hangzhouensis. Proteins placed by automatic annotation (unreviewed entries).

Sub-pathway: (S)-ureidoglycolate from allantoate (aminidohydrolase route)
Step 1 of 1: allantoicase (EC 3.5.3.4). Genes: alc (SAMN04488244_10553, A0A1H5VXN2)
  allantoate + H2O = (S)-ureidoglycolate + urea [RHEA:11016]

Not placed at a step:
Member: ureidoglycolate lyase (EC 4.3.2.3). Genes: allA (SAMN04488244_10554, A0A1H5VYG7)
  (S)-ureidoglycolate = urea + glyoxylate [RHEA:11304]

Pathway: (S)-allantoin degradation (nitrogen metabolism) in Vibrio hangzhouensis.
